Pathway: Acarbose and validamycin biosynthesis - Kalymmatonema gypsitolerans
KEGG pathway scys00525
Organism: Kalymmatonema gypsitolerans (Prokaryotes > Bacteria > Cyanobacteriota > Kalymmatonema)
The steps and any description are KEGG's general ones. This genome's genes are matched to them by orthology.
Class: Metabolism > Biosynthesis of other secondary metabolites

## Reactions
* D-Glucose 1-phosphate => dTDP-glucose. dTTP + D-Glucose 1-phosphate <=> Diphosphate + dTDP-glucose (R02328, EC 2.7.7.24). Catalysed by glucose-1-phosphate thymidylyltransferase: rfbA_1 (NIES4073_33470), rfbA_2 (NIES4073_34790), rfbA_3 (NIES4073_70320).
* dTDP-glucose => dTDP-4-oxo-6-deoxy-D-glucose. dTDP-glucose <=> dTDP-4-oxo-6-deoxy-D-glucose + H2O (R06513, EC 4.2.1.46). Catalysed by dTDP-glucose 4,6-dehydratase: NIES4073_33480, NIES4073_34800.

## Compounds on the reference map, across all species
D-Glucose 1-phosphate; dTDP-glucose; dTDP-4-amino-4,6-dideoxy-D-glucose; Acarbose; dTDP-4-oxo-6-deoxy-D-glucose; Validamycin A; 2-epi-5-epi-Valiolone; 2-epi-5-epi-Valiolone 7-phosphate; 5-epi-Valiolone 7-phosphate; 5-epi-Valiolone; 2-Keto-5-epi-valiolone; Valienone; Valienone 7-phosphate; Salbostatin; Cetoniacytone A; Validoxylamine A; alpha-D-Sedoheptulopyranose 7-phosphate; Acarbose 7IV-phosphate; 5-epi-Valiolol 7-phosphate; 1-epi-Valienol 7-phosphate; 1,7-Diphospho-1-epi-valienol; NDP-1-epi-valienol 7-phosphate; dTDP-acarviose-7-phosphate; 1-epi-Valienol 1-phosphate; NDP-1-epi-valienol; Salbostatin 6'-phosphate; Validamine 7-phosphate; Validone 7-phosphate; Validoxylamine A 7'-phosphate; 2-Amino-5-epi-valiolone; 2-Aminovalienone; Cetoniacytone B; Validamycin B; Valienol 1-phosphate; GDP-valienol; Valienol 7-phosphate

## Related pathways
* Pentose phosphate pathway; Amino sugar and nucleotide sugar metabolism
